Pathway: Drug metabolism - other enzymes - Pogonomyrmex barbatus (red harvester ant)
KEGG pathway pbar00983
Organism: Pogonomyrmex barbatus (red harvester ant) (Eukaryotes > Animals > Insects > Hymenoptera)
The steps and any description are KEGG's general ones. This genome's genes are matched to them by orthology.
Class: Metabolism > Xenobiotics biodegradation and metabolism

Reactions:
5'-Deoxy-5-fluorocytidine => Doxifluridine (JP19/INN). 5'-Deoxy-5-fluorocytidine + H2O <=> 5'-Deoxy-5-fluorouridine + Ammonia (R08221, EC 3.5.4.5). Catalysed by cytidine deaminase: 105424519.
Fluorouracil (JP19/USP/INN) => 5,6-Dihydro-5-fluorouracil. 5-FU + NADPH + H+ <=> 5,6-Dihydro-5-fluorouracil + NADP+ (R08226, EC 1.3.1.2). Catalysed by dihydropyrimidine dehydrogenase (NADP+): su(r) (105429684).
5,6-Dihydro-5-fluorouracil => alpha-Fluoro-beta-ureidopropionic acid. 5,6-Dihydro-5-fluorouracil + H2O <=> alpha-Fluoro-beta-ureidopropionic acid (R08227, EC 3.5.2.2). Catalysed by dihydropyrimidinase: CRMP (105423340).
alpha-Fluoro-beta-ureidopropionic acid => alpha-Fluoro-beta-alanine. alpha-Fluoro-beta-ureidopropionic acid + H2O <=> alpha-Fluoro-beta-alanine + CO2 + Ammonia (R08228, EC 3.5.1.6). Catalysed by beta-ureidopropionase: pyd3 (105430519).
Fluorouracil (JP19/USP/INN) <=> 5-Fluorouridine. 5-FU + alpha-D-Ribose 1-phosphate <=> 5-Fluorouridine + Orthophosphate (R08229, EC 2.4.2.3). Catalysed by uridine phosphorylase: 105424767.
5-Fluorouridine => 5-Fluorouridine monophosphate. 5-Fluorouridine + ATP <=> 5-Fluorouridine monophosphate + ADP (R08232, EC 2.7.1.48). Catalysed by uridine kinase: Uck (105424154), 105433922.
5-Fluorouridine monophosphate => 5-Fluorouridine diphosphate. ATP + 5-Fluorouridine monophosphate <=> ADP + 5-Fluorouridine diphosphate (R11891, EC 2.7.4.14). Catalysed by UMP-CMP kinase: Dak1 (105433225).
5-Fluorouridine diphosphate => 5-Fluorodeoxyuridine diphosphate. 5-Fluorodeoxyuridine diphosphate + Thioredoxin disulfide + H2O <=> 5-Fluorouridine diphosphate + Thioredoxin (R11893, EC 1.17.4.1). Catalysed by ribonucleoside-diphosphate reductase subunit M1: 105422118, 105423905; ribonucleoside-diphosphate reductase subunit M2: RnrS (105430864).
5-Fluorodeoxyuridine diphosphate => 5-Fluorodeoxyuridine triphosphate. ATP + 5-Fluorodeoxyuridine diphosphate <=> ADP + 5-Fluorodeoxyuridine triphosphate (R11895, EC 2.7.4.6). Catalysed by nucleoside-diphosphate kinase: nmdyn-D7 (105422226), awd (105426064), 105426741.
5-Fluorodeoxyuridine triphosphate => 5-Fluorodeoxyuridine monophosphate. 5-Fluorodeoxyuridine triphosphate + H2O <=> 5-Fluorodeoxyuridine monophosphate + Diphosphate (R11896, EC 3.6.1.23). Catalysed by dUTP diphosphatase: 105422249.
5-Fluorodeoxyuridine monophosphate => 5-Fluorodeoxyuridine diphosphate. ATP + 5-Fluorodeoxyuridine monophosphate <=> ADP + 5-Fluorodeoxyuridine diphosphate (R11892, EC 2.7.4.14). Catalysed by UMP-CMP kinase: Dak1.
5-Fluorouridine diphosphate => 5-Fluorouridine triphosphate. ATP + 5-Fluorouridine diphosphate <=> ADP + 5-Fluorouridine triphosphate (R11894, EC 2.7.4.6). Catalysed by nucleoside-diphosphate kinase: nmdyn-D7, awd, 105426741.
Fluorouracil (JP19/USP/INN) => 5-Fluorouridine monophosphate. 5-FU + 5-Phospho-alpha-D-ribose 1-diphosphate <=> 5-Fluorouridine monophosphate + Diphosphate (R08231, EC 2.4.2.10). Catalysed by uridine monophosphate synthetase: r-l (105424712).
Mercaptopurine (INN) => 6-Thiourate. 6-Mercaptopurine + 2 H2O + 2 Oxygen <=> 6-Thiourate + 2 Hydrogen peroxide (R08235, EC 1.17.3.2). Catalysed by xanthine dehydrogenase/oxidase: 105428843, 105428975, ry (105433344).
6-Thioinosine-5'-monophosphate => 6-Thioxanthine 5'-monophosphate. 6-Thioinosine-5'-monophosphate + NAD+ + H2O <=> 6-Thioxanthine 5'-monophosphate + NADH + H+ (R08240, EC 1.1.1.205). Catalysed by IMP dehydrogenase: ras (105433654).
6-Thioxanthine 5'-monophosphate => 6-Thioguanosine monophosphate. 6-Thioxanthine 5'-monophosphate + ATP + L-Glutamine + H2O <=> 6-Thioguanosine monophosphate + AMP + Diphosphate + L-Glutamate (R08244, EC 6.3.5.2). Catalysed by GMP synthase (glutamine-hydrolysing): bur (105430150).
6-Mercaptopurine ribonucleoside triphosphate => 6-Thioinosine-5'-monophosphate. 6-Mercaptopurine ribonucleoside triphosphate + H2O <=> 6-Thioinosine-5'-monophosphate + Diphosphate (R08243, EC 3.6.1.66). Catalysed by XTP/dITP diphosphohydrolase: 105431980.
Hepatotoxins => R-S-Glutathione. Hepatotoxins + Glutathione <=> R-S-Glutathione (R11905, EC 2.5.1.18). Catalysed by glutathione S-transferase: 105422618, 105422620, 105424214, 105426724, 105427542, 105431841, 105431868, gfzf (105432222).
SN-38 => SN38 glucuronide. SN-38 + UDP-glucuronate <=> SN38 glucuronide + UDP (R08259, EC 2.4.1.17). Catalysed by glucuronosyltransferase: 105422146, Ugt50B3 (105424020), 105428020, 105430251, 105431763, 105432303, 105432415, 105432634, 105432636.
SN38 glucuronide => SN-38. SN38 glucuronide + H2O <=> SN-38 + D-Glucuronate (R08260, EC 3.2.1.31). Catalysed by beta-glucuronidase: 105434151.

Compounds on the reference map, across all species:
NAD+; NADP+; R-S-Glutathione; 6-Mercaptopurine; 5-Fluorodeoxyuridine monophosphate; 6-Thioinosine-5'-monophosphate; Hydrazine; Fluoroacetate; Azathioprine; Isoniazid; Isonicotinic acid; Acetylhydrazine; N-Acetylisoniazid; Thioguanine; 5-FU; SN-38; SN38 glucuronide; 5-Fluorodeoxyuridine; Capecitabine; Tegafur; 5'-Deoxy-5-fluorouridine; Carmofur; APC; NPC; 6-Thiourate; 6-Methylmercaptopurine; 6-Methylthiopurine 5'-monophosphate ribonucleotide; 6-Mercaptopurine ribonucleoside 5'-diphosphate; 6-Mercaptopurine ribonucleoside triphosphate; 6-Thioxanthine 5'-monophosphate; 6-Thioguanosine monophosphate; 6-Methylthioguanosine monophosphate; 1-Methyl-4-nitroimidazole; N,N'-Diacetylhydrazine; Isonicotinylglycine; Isoniazid pyruvate; Isoniazid alpha-ketoglutaric acid; 5,6-Dihydro-5-fluorouracil; alpha-Fluoro-beta-ureidopropionic acid; alpha-Fluoro-beta-alanine; 5-Fluorouridine; 5-Fluorouridine monophosphate; 5'-Deoxy-5-fluorocytidine; Irinotecan; 5-Fluorouridine diphosphate; 5-Fluorouridine triphosphate; 5-Fluorodeoxyuridine diphosphate; 5-Fluorodeoxyuridine triphosphate; Isonicotinoyl radical; Hepatotoxins; Isonicotinoyl-NAD adduct; Isonicotinoyl-NADP adduct
